A KEGG organism pathway
Organism: Photobacterium ganghwense (Prokaryotes > Bacteria > other Gammaproteobacteria > Photobacterium)
Derived from the reference map by orthology, which does not show that the pathway is active here.
Only part of this genome's gene assignments is listed here.

[Reactions]
  epsilon-Caprolactone => 6-Hydroxyhexanoic acid. epsilon-Caprolactone + H2O <=> 6-Hydroxyhexanoic acid (R03751, EC 3.1.1.83). Catalysed by epsilon-lactone hydrolase: FH974_07570, FH974_20210.
  5-Carboxy-2-pentenoyl-CoA => (3S)-3-Hydroxyadipyl-CoA. 5-Carboxy-2-pentenoyl-CoA + H2O <=> (3S)-3-Hydroxyadipyl-CoA (R06942, EC 4.2.1.17). Catalysed by enoyl-CoA hydratase: FH974_25175; 3-hydroxyacyl-CoA dehydrogenase / enoyl-CoA hydratase / 3-hydroxybutyryl-CoA epimerase: fadJ (FH974_04215); 3-hydroxyacyl-CoA dehydrogenase / enoyl-CoA hydratase / 3-hydroxybutyryl-CoA epimerase / enoyl-CoA isomerase: fadB (FH974_00085).
  (3S)-3-Hydroxyadipyl-CoA => 3-Oxoadipyl-CoA. (3S)-3-Hydroxyadipyl-CoA + NAD+ <=> 3-Oxoadipyl-CoA + NADH + H+ (R06941, EC 1.1.1.35). Catalysed by 3-hydroxyacyl-CoA dehydrogenase / enoyl-CoA hydratase / 3-hydroxybutyryl-CoA epimerase: fadJ; 3-hydroxyacyl-CoA dehydrogenase / enoyl-CoA hydratase / 3-hydroxybutyryl-CoA epimerase / enoyl-CoA isomerase: fadB.

This pathway is Caprolactam degradation - Photobacterium ganghwense.
KEGG pathway pgh00930
Class: Metabolism > Xenobiotics biodegradation and metabolism
